MapMan bin: Vesicle trafficking > ER export trafficking > vesicle tethering > TRAPP-I tethering complex > component TRAPPC3/BET3
Species: Oryza sativa ssp. indica
Database: MapMan bin assignment (PLAZA 5.0)
Identifier: 22.1.3.1.3
Parent bin: Vesicle trafficking > ER export trafficking > vesicle tethering > TRAPP-I tethering complex

Genes assigned to this bin (2):
- OsR498G0306136000.01
- OsR498G0714842300.01
